A KEGG organism pathway
Organism: Thermus thermophilus HB27 (Prokaryotes > Bacteria > Deinococcota > Thermus)
Derived from the reference map by orthology, which does not show that the pathway is active here.

Reactions
* 1D-myo-Inositol 3-phosphate => myo-Inositol. 1D-myo-Inositol 3-phosphate + H2O <=> myo-Inositol + Orthophosphate (R01187, EC 3.1.3.25). Catalysed by myo-inositol-1(or 4)-monophosphatase: TT_C1928.
* Inositol 1-phosphate => myo-Inositol. Inositol 1-phosphate + H2O <=> myo-Inositol + Orthophosphate (R01185, EC 3.1.3.25). Catalysed by myo-inositol-1(or 4)-monophosphatase: TT_C1928.
* Glycerone phosphate => D-Glyceraldehyde 3-phosphate. D-Glyceraldehyde 3-phosphate <=> Glycerone phosphate (R01015, EC 5.3.1.1). Catalysed by triosephosphate isomerase (TIM): TT_C0581.
* myo-Inositol 4-phosphate => myo-Inositol. myo-Inositol 4-phosphate + H2O <=> myo-Inositol + Orthophosphate (R01186, EC 3.1.3.25). Catalysed by myo-inositol-1(or 4)-monophosphatase: TT_C1928.

The pathway described above: Inositol phosphate metabolism - Thermus thermophilus HB27
KEGG pathway tth00562
Class: Metabolism > Carbohydrate metabolism
